Organism: Bos taurus

Ligands in cell-cell communication lists:
KLRF2: listed by ConnectomeDB2025; inferred from the human pair; PMID 20194751

Receptor: CLEC2A